L-kynurenine degradation in Nestor notabilis

Class: Amino-acid degradation. Proteins placed by automatic annotation (unreviewed entries).

Sub-pathway: kynurenate from L-kynurenine
Step 1 of 2: kynurenine--oxoglutarate transaminase (EC 2.6.1.7); cysteine-S-conjugate beta-lyase (EC 4.4.1.13); kynurenine--glyoxylate transaminase (EC 2.6.1.63). Genes: N333_09797 (A0A091SEV8)
  L-kynurenine + 2-oxoglutarate = kynurenate + L-glutamate + H2O [RHEA:65560]
  an S-substituted L-cysteine + H2O = a thiol + pyruvate + NH4(+) [RHEA:18121]
  L-kynurenine + glyoxylate = kynurenate + glycine + H2O [RHEA:65896]
  3-hydroxy-L-kynurenine + glyoxylate = xanthurenate + glycine + H2O [RHEA:65900]
